Organism: Brassica rapa
Source: MapMan bin assignment (PLAZA 5.0)

Genes assigned to this bin (3):
- BraA01t00132Z
- BraA03t15595Z
- BraA08t34240Z

MapMan bin: External stimuli response > gravity > sensing and signalling > transcription factor (SHR)
Identifier: 26.3.1.4
Parent bin: External stimuli response > gravity > sensing and signalling
